# External stimuli response > carbon dioxide > sensing and signalling > signal transducer kinase (OST1)

Organism: Vanilla planifolia
Source: MapMan bin assignment (PLAZA 5.0)

Genes assigned to this bin (2):
- HPP92_014042
- HPP92_017769

Identifier: 26.2.1.3
Parent bin: External stimuli response > carbon dioxide > sensing and signalling
